Organism: Zea mays M37W
Source: MaizeGDB_E2P2_M37W E2P2 pathway table (computationally predicted pathway/genome database)

Reaction steps:
1. decanoyl-CoA + H2O => H+ + decanoate + coenzyme A (EC 3.1.2.2)
   enzyme: palmitoyl-CoA hydrolase, encoded by Zm00032ab106170, Zm00032ab149430, Zm00032ab448840

Genes (3): Zm00032ab106170, Zm00032ab149430, Zm00032ab448840

Pathway name: ω-hydroxylation of caprate and laurate

Identifier: PWY-6465
Pathway class: Unusual Fatty Acid Biosynthesis
Evidence in the reference record: computational

Summary (from the reference record of this pathway):
Plant membranes have a large component of fatty acids, which help in controlling the permeability of the membrane to solutes moving in and out of cells. A number of cytochrome P450 enzymes participate in fatty acid biosynthesis. Similar to mammalian fatty acid biosynthetic enzymes, plants also posses ω-fatty acid hydroxylases. In A thaliana, a ω-fatty acid hydroxylase which catalyzes the ω-hydroxylation of saturated and unsaturated fatty acids [PMID 18544608]. Omega fatty acids are postulated to play major roles in plant development and plant defense. In Petunia x hybrida the characterization of diverse fatty acids in the flower development stages and the enzymes catalyzing them indicate a significant role in stigma-pollen recognition [PMID 10664841]. Hydroxylated fatty acids are components of cutin and suberin and play a protective role and deflecting microbial attack.
